Pathway: Fructose and mannose metabolism - Metamycoplasma salivarium
KEGG pathway msai00051
Organism: Metamycoplasma salivarium (Prokaryotes > Bacteria > Mycoplasmatota > Metamycoplasma)
Derived from the reference map by orthology, which does not show that the pathway is active here.
Class: Metabolism > Carbohydrate metabolism

Reactions
* D-Fructose 1,6-bisphosphate <=> D-Glyceraldehyde 3-phosphate. D-Fructose 1,6-bisphosphate <=> Glycerone phosphate + D-Glyceraldehyde 3-phosphate (R01068, EC 4.1.2.13). Catalysed by fructose-bisphosphate aldolase, class II: fba_2 (NCTC10113_01279).
* D-Glyceraldehyde 3-phosphate <=> Glycerone phosphate (R01015, EC 5.3.1.1). Catalysed by triosephosphate isomerase (TIM): tpiA_2 (NCTC10113_00977).
* D-Fructose 1-phosphate <=> Glycerone phosphate + D-Glyceraldehyde (R02568, EC 4.1.2.13). Catalysed by fructose-bisphosphate aldolase, class II: fba_2.
* D-Allose 6-phosphate <=> D-Allulose 6-phosphate (R09030, EC 5.3.1.6). Catalysed by ribose 5-phosphate isomerase B: rpiB_2 (NCTC10113_01312).
